Synthesis of very long-chain fatty acyl-CoAs

Organism: Caenorhabditis elegans
Source: Reactome R-CEL-75876; GO: long-chain fatty-acyl-CoA biosynthetic process (GO:0035338)

Inferred computationally, by protein orthology, from the curated human pathway; names of forms and residue numbers follow that pathway's proteins.

Part of: Fatty acyl-CoA biosynthesis

Evidence (PubMed): 24753812, 16564093, 22984005

Steps in order:

1. Conversion of palmitic acid to palmitoyl-CoA
Equation: ATP + CoA-SH + PALM → PPi + H2O + PALM-CoA + AMP
Compartment: cytosol
Catalysed by: ACSL1,3,5,6 [endoplasmic reticulum membrane], long-chain fatty acid-CoA ligase activity (EC 6.2.1.3)
Where:
  CoA-SH = coenzyme A(4-)
  PALM = hexadecanoate
  PALM-CoA = palmitoyl-CoA(4-)
  ACSL1,3,5,6 = any of acs-18(1-698), Homologues of ACSL3, acs-13, Homologues of ACSL6
  Homologues of ACSL3 = any of acs-17(1-720), acs-4
  Homologues of ACSL6 = any of acs-15, acs-18(1-697)
Evidence (PubMed): 17379924, 10548543, 17681178
Next: step 2

2. ELOVL3,6,7 elongate PALM-CoA and Mal-CoA to 3OOD-CoA
Equation: H+ + Mal-CoA + PALM-CoA → 3OOD-CoA + CoA-SH + CO2
Compartment: cytosol
Catalysed by: ELOVL3,6,7 [endoplasmic reticulum membrane], fatty acid elongase activity (EC 2.3.1.199)
Where:
  Mal-CoA = malonyl-CoA(5-)
  3OOD-CoA = 3-oxooctadecanoyl-CoA(4-)
  ELOVL3,6,7 = any of elo-3, Homologues of ELOVL6
  Homologues of ELOVL6 = any of elo-1, elo-3, elo-4, elo-5, elo-6, elo-7, elo-9, elo-2
Evidence (PubMed): 20937905, 19505953, 21959040
Next: step 3

3. HSD17B3,12 hydrogenates 3OOD-CoA to 3HODC-CoA
Equation: 3OOD-CoA + NADPH + H+ → NADP+ + 3HODC-CoA
Compartment: cytosol
Catalysed by: HSD17B3,12 [endoplasmic reticulum membrane], very-long-chain 3-oxoacyl-CoA reductase activity (EC 1.1.1.330)
Where:
  3HODC-CoA = 3-hydroxyoctadecanoyl-CoA(4-)
  HSD17B3,12 = any of HSD17B12 (dhs-5), HSD17B3 (dhs-5)
Evidence (PubMed): 8075637, 12482854
Next: step 4

4. PTPLs dehydrate VLC3HA-CoA to VLCTDA-CoA
Equation: VLC3HA-CoA → 2,3-TE-CoA + H2O
Compartment: cytosol
Catalysed by: PTPLs [endoplasmic reticulum membrane], 3-hydroxyacyl-CoA dehydratase activity (EC 4.2.1.150, 4.2.1.74)
Where:
  VLC3HA-CoA = (R)-3-hydroxyacyl-CoA(4-)
  2,3-TE-CoA = 2,3-trans-enoyl CoA(4-)
  PTPLs = any of hpo-8, PTPLAD1 (R10E4.9), PTPLAD2 (R10E4.9)
Evidence (PubMed): 18554506
Next: step 5

5. TECR,TECRL dehydrogenate TOD-CoA to ST-CoA
Equation: NADPH + H+ + TOD-CoA → NADP+ + ST-CoA
Compartment: cytosol
Catalysed by: art-1 [endoplasmic reticulum membrane], very-long-chain fatty acyl-CoA dehydrogenase activity (EC 1.3.8.9)
Where:
  TOD-CoA = trans-2-octadecenoyl-CoA(4-)
  ST-CoA = stearoyl-CoA(4-)
Evidence (PubMed): 12482854
Leads on, in another pathway, to: SCD5 desaturates ST-CoA to OLE-CoA (in Fatty acyl-CoA biosynthesis); SCD desaturates ST-CoA to OLE-CoA (in Fatty acyl-CoA biosynthesis)

6. ACSL3,4 ligate CoA to AA to form AA-CoA
Equation: ATP + CoA-SH + AA → PPi + H2O + AA-CoA + AMP
Compartment: cytosol
Catalysed by: ACSL3,4 [endoplasmic reticulum membrane], long-chain fatty acid-CoA ligase activity (EC 6.2.1.3)
Where:
  AA = arachidonate
  AA-CoA = arachidonoyl-CoA(4-)
  ACSL3,4 = any of acs-17(1-711), Homologues of ACSL3
Evidence (PubMed): 11889465, 18003621, 12525535
Next: step 7

7. ELOVL1,2,3,5 elongate AA-CoA and Mal-CoA to 3ODCT-CoA
Equation: H+ + Mal-CoA + AA-CoA → CoA-SH + 3ODCT-CoA + CO2
Compartment: cytosol
Catalysed by: elo-3 [endoplasmic reticulum membrane], fatty acid elongase activity (EC 2.3.1.199)
Where:
  3ODCT-CoA = (7Z,10Z,13Z,16Z)-3-oxodocosatetraenoyl-CoA(4-)
Evidence (PubMed): 20937905, 12371743

Genes (17): R10E4.9, acs-13, acs-15, acs-17, acs-18, acs-4, art-1, dhs-5, elo-1, elo-2, elo-3, elo-4, elo-5, elo-6, elo-7, elo-9, hpo-8